One subsystem of AGORA2 Bifidobacterium longum BG7, a genome-scale metabolic model of Bifidobacterium longum BG7, version 2.01: 8 reactions and 6 genes.

1. anthranilate synthase, EC 4.1.3.27
   chorismate + L-glutamine -> anthranilate + L-glutamate + H+ + Pyruvate  (cytosol)
   Genes: Bifidobacterium_longum_BG7__.RAST.CDS.1073 and Bifidobacterium_longum_BG7__.RAST.CDS.59

2. anthranilate phosphoribosyltransferase, EC 2.4.2.18
   anthranilate + 5-Phospho-alpha-D-ribose 1-diphosphate -> Diphosphate + N-(5-Phospho-D-ribosyl)anthranilate  (cytosol)
   Genes: Bifidobacterium_longum_BG7__.RAST.CDS.1260

3. phosphoribosylanthranilate isomerase, EC 5.3.1.24
   N-(5-Phospho-D-ribosyl)anthranilate <-> 1-(2-Carboxyphenylamino)-1-deoxy-D-ribulose 5-phosphate  (cytosol)
   Genes: Bifidobacterium_longum_BG7__.RAST.CDS.1601

4. indole-3-glycerol-phosphate synthase, EC 4.1.1.48
   1-(2-Carboxyphenylamino)-1-deoxy-D-ribulose 5-phosphate + H+ -> C-(3-Indolyl)-glycerol 3-phosphate + CO2 + H2O  (cytosol)

5. tryptophan synthase (indoleglycerol phosphate), EC 4.2.1.20
   C-(3-Indolyl)-glycerol 3-phosphate + L-serine -> Glyceraldehyde 3-phosphate + H2O + L-tryptophan  (cytosol)
   Genes: Bifidobacterium_longum_BG7__.RAST.CDS.1005 and Bifidobacterium_longum_BG7__.RAST.CDS.1006

6. (1S,2R)-1-C-(indol-3-yl)glycerol 3-phosphate, EC 4.2.1.20
   C-(3-Indolyl)-glycerol 3-phosphate <-> Glyceraldehyde 3-phosphate + Indole  (cytosol)
   Genes: Bifidobacterium_longum_BG7__.RAST.CDS.1005 and Bifidobacterium_longum_BG7__.RAST.CDS.1006

7. tryptophan synthase (indole), EC 4.2.1.122, 4.2.1.20
   Indole + L-serine -> H2O + L-tryptophan  (cytosol)
   Genes: Bifidobacterium_longum_BG7__.RAST.CDS.1006 and Bifidobacterium_longum_BG7__.RAST.CDS.1005

8. anthranilate synthase 2, EC 4.1.3.27
   chorismate + Ammonium -> anthranilate + H2O + H+ + Pyruvate  (cytosol)
   Genes: Bifidobacterium_longum_BG7__.RAST.CDS.59 and Bifidobacterium_longum_BG7__.RAST.CDS.1073

Genes: Bifidobacterium_longum_BG7__.RAST.CDS.1260, Bifidobacterium_longum_BG7__.RAST.CDS.1073, Bifidobacterium_longum_BG7__.RAST.CDS.59, Bifidobacterium_longum_BG7__.RAST.CDS.1601, Bifidobacterium_longum_BG7__.RAST.CDS.1005, Bifidobacterium_longum_BG7__.RAST.CDS.1006

Subsystem: Tryptophan metabolism